A KEGG organism pathway
Organism: Thermococcus profundus (Prokaryotes > Archaea > Methanobacteriota > Thermococcus)
Projected from a reference pathway through KEGG orthologs, so not all of it need apply to this organism.

## Reaction sequence 1
Step 1: UMP <=> UDP. ATP + UMP <=> ADP + UDP (R00158, EC 2.7.4.22). Catalysed by uridylate kinase: A3L09_00390.
Step 2: UDP <=> UTP. ATP + UDP <=> ADP + UTP (R00156, EC 2.7.4.6). Catalysed by nucleoside-diphosphate kinase: A3L09_00655.
Step 3: UTP => CTP. ATP + UTP + Ammonia <=> ADP + Orthophosphate + CTP (R00571, EC 6.3.4.2). Catalysed by CTP synthase: pyrG (A3L09_05465). Alternatively: ATP + UTP + L-Glutamine + H2O <=> ADP + Orthophosphate + CTP + L-Glutamate (R00573, EC 6.3.4.2). Catalysed by CTP synthase: pyrG.
Step 4: CTP <=> CDP. ATP + CDP <=> ADP + CTP (R00570, EC 2.7.4.6). Catalysed by nucleoside-diphosphate kinase: A3L09_00655.

## Reaction sequence 2 (genes listed for only part of it)
Step 1: L-Glutamine => Carbamoyl phosphate. Reaction R00575. No gene is listed for this step.
Step 2: Carbamoyl phosphate => N-Carbamoyl-L-aspartate. Carbamoyl phosphate + L-Aspartate <=> Orthophosphate + N-Carbamoyl-L-aspartate (R01397, EC 2.1.3.2). Catalysed by aspartate carbamoyltransferase catalytic subunit: A3L09_02080; aspartate carbamoyltransferase regulatory subunit: A3L09_02075.
Step 3: N-Carbamoyl-L-aspartate <=> (S)-Dihydroorotate. (S)-Dihydroorotate + H2O <=> N-Carbamoyl-L-aspartate (R01993, EC 3.5.2.3). Catalysed by dihydroorotase: A3L09_10430.
Step 4: (S)-Dihydroorotate <=> Orotate. (S)-Dihydroorotate + NAD+ <=> Orotate + H+ + NADH (R01869, EC 1.3.1.14). Catalysed by dihydroorotate dehydrogenase electron transfer subunit: A3L09_10435; dihydroorotate dehydrogenase (NAD+) catalytic subunit: A3L09_00400.
Step 5: Orotate + 5-Phospho-alpha-D-ribose 1-diphosphate <=> Orotidine 5'-phosphate. Orotidine 5'-phosphate + Diphosphate <=> Orotate + 5-Phospho-alpha-D-ribose 1-diphosphate (R01870, EC 2.4.2.10). Catalysed by orotate phosphoribosyltransferase: A3L09_00485.
Step 6: Orotidine 5'-phosphate => UMP. Orotidine 5'-phosphate <=> UMP + CO2 (R00965, EC 4.1.1.23). Catalysed by orotidine-5'-phosphate decarboxylase: A3L09_03230.

## Reaction sequence 3 (genes listed for only part of it)
Step 1: UDP => dUDP. dUDP + Thioredoxin disulfide + H2O <=> Thioredoxin + UDP (R02018, EC 1.17.4.1). Catalysed by ribonucleoside-diphosphate reductase alpha chain: A3L09_10220.
Step 2: dUDP <=> dUTP. ATP + dUDP <=> ADP + dUTP (R02331, EC 2.7.4.6). Catalysed by nucleoside-diphosphate kinase: A3L09_00655.
Step 3: dUTP => dUMP. Reaction R02100. No gene is listed for this step.
Step 4: dUMP => dTMP. 5,10-Methylenetetrahydrofolate + dUMP + NADPH + H+ <=> Tetrahydrofolate + dTMP + NADP+ (R06613, EC 2.1.1.148). Catalysed by thymidylate synthase (FAD): A3L09_07905.
Step 5: dTMP => dTDP. ATP + dTMP <=> ADP + dTDP (R02094, EC 2.7.4.9). Catalysed by dTMP kinase: A3L09_03060.
Step 6: dTDP <=> dTTP. ATP + dTDP <=> ADP + dTTP (R02093, EC 2.7.4.6). Catalysed by nucleoside-diphosphate kinase: A3L09_00655.

## Reaction sequence 4
Step 1: ADP => dADP. dADP + Thioredoxin disulfide + H2O <=> Thioredoxin + ADP (R02017, EC 1.17.4.1). Catalysed by ribonucleoside-diphosphate reductase alpha chain: A3L09_10220.
Step 2: dADP => dATP. ATP + dADP <=> ADP + dATP (R01137, EC 2.7.4.6). Catalysed by nucleoside-diphosphate kinase: A3L09_00655.
Step 3: New starting compound: GDP => dGDP. dGDP + Thioredoxin disulfide + H2O <=> GDP + Thioredoxin (R02019, EC 1.17.4.1). Catalysed by ribonucleoside-diphosphate reductase alpha chain: A3L09_10220.
Step 4: dGDP => dGTP. ATP + dGDP <=> ADP + dGTP (R01857, EC 2.7.4.6). Catalysed by nucleoside-diphosphate kinase: A3L09_00655.
Step 5: New starting compound: CDP => dCDP. dCDP + Thioredoxin disulfide + H2O <=> Thioredoxin + CDP (R02024, EC 1.17.4.1). Catalysed by ribonucleoside-diphosphate reductase alpha chain: A3L09_10220.
Step 6: dCDP <=> dCTP. ATP + dCDP <=> ADP + dCTP (R02326, EC 2.7.4.6). Catalysed by nucleoside-diphosphate kinase: A3L09_00655.
Step 7: New starting compound: UDP => dUDP. Reaction R02018 (A3L09_10220), as in step 1 of reaction sequence 3.
Step 8: dUDP <=> dUTP. Reaction R02331 (A3L09_00655), as in step 2 of reaction sequence 3.

## Further reactions
3-Ureidopropionate => beta-Alanine. 3-Ureidopropionate + H2O <=> beta-Alanine + CO2 + Ammonia (R00905, EC 3.5.1.6). Catalysed by beta-ureidopropionase: A3L09_06130.
(R)-3-Ureidoisobutyrate => (R)-3-Amino-2-methylpropanoate. (R)-3-Ureidoisobutyrate + H2O <=> (R)-3-Amino-2-methylpropanoate + CO2 + Ammonia (R04666, EC 3.5.1.6). Catalysed by beta-ureidopropionase: A3L09_06130.
Uracil => UMP. UMP + Diphosphate <=> Uracil + 5-Phospho-alpha-D-ribose 1-diphosphate (R00966, EC 2.4.2.9). Catalysed by uracil phosphoribosyltransferase: A3L09_06775.
UMP => Uridine. UMP + H2O <=> Uridine + Orthophosphate (R00963, EC 3.1.3.5). Catalysed by 5'/3'-nucleotidase: A3L09_06520.
UMP => Uracil. UMP + Orthophosphate <=> Uracil + D-Ribose 1,5-bisphosphate (R10838, EC 2.4.2.57). Catalysed by AMP phosphorylase: A3L09_03120.
Uridine <=> Uracil. Uridine + Orthophosphate <=> Uracil + alpha-D-Ribose 1-phosphate (R01876, EC 2.4.2.3). Catalysed by uridine phosphorylase: A3L09_04295.
dUMP => dUDP. ATP + dUMP <=> ADP + dUDP (R02098, EC 2.7.4.9). Catalysed by dTMP kinase: A3L09_03060.
dUMP => Deoxyuridine. dUMP + H2O <=> Deoxyuridine + Orthophosphate (R02102, EC 3.1.3.5). Catalysed by 5'/3'-nucleotidase: A3L09_06520.
Deoxyuridine => dUMP. ATP + Deoxyuridine <=> ADP + dUMP (R02099, EC 2.7.1.21). Catalysed by thymidine kinase: A3L09_09645.
Deoxyuridine <=> Uracil. Deoxyuridine + Orthophosphate <=> Uracil + 2-Deoxy-D-ribose 1-phosphate (R02484, EC 2.4.2.3). Catalysed by uridine phosphorylase: A3L09_04295.
dTMP => Thymidine. dTMP + H2O <=> Thymidine + Orthophosphate (R01569, EC 3.1.3.5). Catalysed by 5'/3'-nucleotidase: A3L09_06520.
Thymidine => dTMP. ATP + Thymidine <=> ADP + dTMP (R01567, EC 2.7.1.21). Catalysed by thymidine kinase: A3L09_09645.
dTTP => dTMP. dTTP + H2O <=> dTMP + Diphosphate (R11323, EC 3.6.1.-). Catalysed by nucleoside triphosphate pyrophosphatase: A3L09_02920.
UTP => UMP. UTP + H2O <=> UMP + Diphosphate (R00662, EC 3.6.1.-). Catalysed by nucleoside triphosphate pyrophosphatase: A3L09_02920.
UTP => dUTP. UTP + Formate <=> dUTP + CO2 + H2O (R11635, EC 1.1.98.6). Catalysed by ribonucleoside-triphosphate reductase (formate): A3L09_00955.
CTP => CMP. CTP + H2O <=> CMP + Diphosphate (R00515, EC 3.6.1.-). Catalysed by nucleoside triphosphate pyrophosphatase: A3L09_02920.
Cytidine => CMP. ATP + Cytidine <=> ADP + CMP (R00513, EC 2.7.1.213). Catalysed by cytidine kinase: A3L09_01070.
CMP => Cytidine. CMP + H2O <=> Cytidine + Orthophosphate (R00511, EC 3.1.3.5). Catalysed by 5'/3'-nucleotidase: A3L09_06520.
CMP <=> CDP. ATP + CMP <=> ADP + CDP (R00512, EC 2.7.4.25). Catalysed by CMP/dCMP kinase: A3L09_02675.
CMP => Cytosine. CMP + Orthophosphate <=> Cytosine + D-Ribose 1,5-bisphosphate (R10837, EC 2.4.2.57). Catalysed by AMP phosphorylase: A3L09_03120.
dCMP => dUMP. dCMP + H2O <=> dUMP + Ammonia (R01663, EC 3.5.4.12). Catalysed by dCMP deaminase: A3L09_04820.
dCMP => Deoxycytidine. dCMP + H2O <=> Deoxycytidine + Orthophosphate (R01664, EC 3.1.3.5). Catalysed by 5'/3'-nucleotidase: A3L09_06520.
dCMP <=> dCDP. ATP + dCMP <=> ADP + dCDP (R01665, EC 2.7.4.25). Catalysed by CMP/dCMP kinase: A3L09_02675.
2'-Deoxy-5-hydroxymethylcytidine-5'-diphosphate => 2'-Deoxy-5-hydroxymethylcytidine-5'-triphosphate. 2'-Deoxy-5-hydroxymethylcytidine-5'-diphosphate + ATP <=> 2'-Deoxy-5-hydroxymethylcytidine-5'-triphosphate + ADP (R00139, EC 2.7.4.6). Catalysed by nucleoside-diphosphate kinase: A3L09_00655.
dCTP => dUTP. dCTP + H2O <=> dUTP + Ammonia (R02325, EC 3.5.4.13). Catalysed by dCTP deaminase: A3L09_09745.
CTP => dCTP. CTP + Formate <=> dCTP + CO2 + H2O (R11636, EC 1.1.98.6). Catalysed by ribonucleoside-triphosphate reductase (formate): A3L09_00955.
3'-UMP => Uridine. 3'-UMP + H2O <=> Uridine + Orthophosphate (R01877, EC 3.1.3.6). Catalysed by 5'/3'-nucleotidase: A3L09_06520.
3'-CMP => Cytidine. 3'-CMP + H2O <=> Cytidine + Orthophosphate (R02370, EC 3.1.3.6). Catalysed by 5'/3'-nucleotidase: A3L09_06520.

This pathway is Pyrimidine metabolism - Thermococcus profundus.
KEGG pathway tprf00240
Class: Metabolism > Nucleotide metabolism

## Modules complete in this genome
Pyrimidine ribonucleotide biosynthesis, UMP => UDP/UTP,CDP/CTP (M00052)
Pentose bisphosphate pathway (nucleoside degradation), archaea, nucleoside/NMP => 3-PGA/glycerone phosphate (M00968)
